S-adenosyl-L-methionine biosynthesis in Sorghum bicolor

Class: Amino-acid biosynthesis. Proteins placed by automatic annotation (unreviewed entries).

Sub-pathway: S-adenosyl-L-methionine from L-methionine
Step 1 of 1: methionine adenosyltransferase (EC 2.5.1.6). Genes: SORBI_3003G140000 (C5XI18), SORBI_3009G033600 (C5YZJ4), SORBI_3003G151600 (A0A1B6Q3B4)
  L-methionine + ATP + H2O = S-adenosyl-L-methionine + phosphate + diphosphate [RHEA:21080]
